Organism: Colletotrichum orbiculare MAFF 240422. Proteins placed by automatic annotation (unreviewed entries).

Member: nitrite reductase [NAD(P)H] (EC 1.7.1.4); nitrite reductase (NADH) (EC 1.7.1.15). Genes: Cob_v009992 (N4V9P5)
  NH4(+) + 3 NAD(+) + 2 H2O = nitrite + 3 NADH + 5 H(+) [RHEA:24628]
  NH4(+) + 3 NADP(+) + 2 H2O = nitrite + 3 NADPH + 5 H(+) [RHEA:24632]

Pathway: nitrate reduction (assimilation) (nitrogen metabolism) in Colletotrichum orbiculare MAFF 240422.
